A KEGG organism pathway
Organism: Bacteroides ovatus (Prokaryotes > Bacteria > Bacteroidota > Bacteroides)
Genes are placed on KEGG's reference pathway by orthology. The organism may not use every step.

Reaction sequence 1
Step 1: Propanoyl-CoA => (S)-Methylmalonyl-CoA. ATP + Propanoyl-CoA + HCO3- <=> ADP + Orthophosphate + (S)-Methylmalonyl-CoA (R01859, EC 6.4.1.3). Catalysed by propionyl-CoA carboxylase beta subunit: accD5_1 (Bovatus_01494), accD5_3 (Bovatus_01940).
Step 2: (S)-Methylmalonyl-CoA <=> (R)-Methylmalonyl-CoA. (R)-Methylmalonyl-CoA <=> (S)-Methylmalonyl-CoA (R02765, EC 5.1.99.1). Catalysed by methylmalonyl-CoA/ethylmalonyl-CoA epimerase: Bovatus_01767.
Step 3: (R)-Methylmalonyl-CoA <=> Succinyl-CoA (R00833, EC 5.4.99.2). Catalysed by methylmalonyl-CoA mutase: mutB (Bovatus_02142), mutA (Bovatus_02143).

Further reactions
- L-Leucine <=> 4-Methyl-2-oxopentanoate. L-Leucine + 2-Oxoglutarate <=> 4-Methyl-2-oxopentanoate + L-Glutamate (R01090, EC 2.6.1.42). Catalysed by branched-chain amino acid aminotransferase: ilvE_1 (Bovatus_01124), ilvE_2 (Bovatus_04011).
- 4-Methyl-2-oxopentanoate + Thiamin diphosphate => 3-Methyl-1-hydroxybutyl-ThPP. 4-Methyl-2-oxopentanoate + Thiamin diphosphate <=> 3-Methyl-1-hydroxybutyl-ThPP + CO2 (R07601, EC 1.2.4.4). Catalysed by 2-oxoisovalerate dehydrogenase E1 component: bfmBAB (Bovatus_00157).
- 3-Methyl-1-hydroxybutyl-ThPP + Enzyme N6-(lipoyl)lysine <=> [Dihydrolipoyllysine-residue (2-methylpropanoyl)transferase] S-(3-methylbutanoyl)dihydrolipoyllysine + Thiamin diphosphate (R07602, EC 1.2.4.4). Catalysed by 2-oxoisovalerate dehydrogenase E1 component: bfmBAB.
- Enzyme N6-(dihydrolipoyl)lysine => Enzyme N6-(lipoyl)lysine. Enzyme N6-(dihydrolipoyl)lysine + NAD+ <=> Enzyme N6-(lipoyl)lysine + NADH + H+ (R07618, EC 1.8.1.4). Catalysed by dihydrolipoyl dehydrogenase: lpd (Bovatus_00154), Bovatus_03272.
- 3-Methyl-2-oxobutanoic acid + Thiamin diphosphate => 2-Methyl-1-hydroxypropyl-ThPP. 3-Methyl-2-oxobutanoic acid + Thiamin diphosphate <=> 2-Methyl-1-hydroxypropyl-ThPP + CO2 (R07599, EC 1.2.4.4). Catalysed by 2-oxoisovalerate dehydrogenase E1 component: bfmBAB.
- 2-Methyl-1-hydroxypropyl-ThPP + Enzyme N6-(lipoyl)lysine <=> [Dihydrolipoyllysine-residue (2-methylpropanoyl)transferase] S-(2-methylpropanoyl)dihydrolipoyllysine + Thiamin diphosphate (R07600, EC 1.2.4.4). Catalysed by 2-oxoisovalerate dehydrogenase E1 component: bfmBAB.
- (S)-3-Methyl-2-oxopentanoic acid + Thiamin diphosphate => 2-Methyl-1-hydroxybutyl-ThPP. (S)-3-Methyl-2-oxopentanoic acid + Thiamin diphosphate <=> 2-Methyl-1-hydroxybutyl-ThPP + CO2 (R07603, EC 1.2.4.4). Catalysed by 2-oxoisovalerate dehydrogenase E1 component: bfmBAB.
- Enzyme N6-(lipoyl)lysine + 2-Methyl-1-hydroxybutyl-ThPP => [Dihydrolipoyllysine-residue (2-methylpropanoyl)transferase] S-(2-methylbutanoyl)dihydrolipoyllysine + Thiamin diphosphate. 2-Methyl-1-hydroxybutyl-ThPP + Enzyme N6-(lipoyl)lysine <=> [Dihydrolipoyllysine-residue (2-methylpropanoyl)transferase] S-(2-methylbutanoyl)dihydrolipoyllysine + Thiamin diphosphate (R07604, EC 1.2.4.4). Catalysed by 2-oxoisovalerate dehydrogenase E1 component: bfmBAB.
- L-Valine <=> 3-Methyl-2-oxobutanoic acid. L-Valine + 2-Oxoglutarate <=> 3-Methyl-2-oxobutanoic acid + L-Glutamate (R01214, EC 2.6.1.42). Catalysed by branched-chain amino acid aminotransferase: ilvE_1, ilvE_2.
- L-Isoleucine <=> (S)-3-Methyl-2-oxopentanoic acid. L-Isoleucine + 2-Oxoglutarate <=> (S)-3-Methyl-2-oxopentanoic acid + L-Glutamate (R02199, EC 2.6.1.42). Catalysed by branched-chain amino acid aminotransferase: ilvE_1, ilvE_2.

Name of this pathway: Valine, leucine and isoleucine degradation - Bacteroides ovatus
KEGG pathway boa00280
Class: Metabolism > Amino acid metabolism
